L-histidine biosynthesis in Siculibacillus lacustris

Class: Amino-acid biosynthesis. Proteins placed by automatic annotation (unreviewed entries).

Sub-pathway: L-histidine from 5-phospho-alpha-D-ribose 1-diphosphate
Step 1 of 9: ATP phosphoribosyltransferase (EC 2.4.2.17). Genes: EYW49_12230 (A0A4Q9VPR3)
  1-(5-phospho-beta-D-ribosyl)-ATP + diphosphate = 5-phospho-alpha-D-ribose 1-diphosphate + ATP [RHEA:18473]
Step 2 of 9: phosphoribosyl-ATP diphosphatase (EC 3.6.1.31). Genes: hisE (EYW49_00655, A0A4Q9VY08)
  1-(5-phospho-beta-D-ribosyl)-ATP + H2O = 1-(5-phospho-beta-D-ribosyl)-5'-AMP + diphosphate + H(+) [RHEA:22828]
Step 3 of 9: phosphoribosyl-AMP cyclohydrolase (EC 3.5.4.19); phosphoribosyl-ATP diphosphatase (EC 3.6.1.31). Genes: hisI (EYW49_20950, A0A4Q9VE81)
  1-(5-phospho-beta-D-ribosyl)-5'-AMP + H2O = 1-(5-phospho-beta-D-ribosyl)-5-[(5-phospho-beta-D-ribosylamino)methylideneamino]imidazole-4-carboxamide [RHEA:20049]
  1-(5-phospho-beta-D-ribosyl)-ATP + H2O = 1-(5-phospho-beta-D-ribosyl)-5'-AMP + diphosphate + H(+) [RHEA:22828]
Step 4 of 9: 1-(5-phosphoribosyl)-5-[(5-phosphoribosylamino)methylideneamino]imidazole-4-carboxamide isomerase (EC 5.3.1.16). Genes: hisA (EYW49_00580, A0A4Q9VZJ1)
  1-(5-phospho-beta-D-ribosyl)-5-[(5-phospho-beta-D-ribosylamino)methylideneamino]imidazole-4-carboxamide = 5-[(5-phospho-1-deoxy-D-ribulos-1-ylimino)methylamino]-1-(5-phospho-beta-D-ribosyl)imidazole-4-carboxamide [RHEA:15469]
Step 5 of 9: imidazole glycerol-phosphate synthase (EC 4.3.2.10). Genes: hisF (EYW49_00650, A0A4Q9VXP5)
  5-[(5-phospho-1-deoxy-D-ribulos-1-ylimino)methylamino]-1-(5-phospho-beta-D-ribosyl)imidazole-4-carboxamide + L-glutamine = D-erythro-1-(imidazol-4-yl)glycerol 3-phosphate + 5-amino-1-(5-phospho-beta-D-ribosyl)imidazole-4-carboxamide + L-glutamate + H(+) [RHEA:24793]
Step 5 of 9: imidazole glycerol-phosphate synthase (EC 4.3.2.10); glutaminase (EC 3.5.1.2). Genes: hisH (EYW49_00575, A0A4Q9VXP1)
  5-[(5-phospho-1-deoxy-D-ribulos-1-ylimino)methylamino]-1-(5-phospho-beta-D-ribosyl)imidazole-4-carboxamide + L-glutamine = D-erythro-1-(imidazol-4-yl)glycerol 3-phosphate + 5-amino-1-(5-phospho-beta-D-ribosyl)imidazole-4-carboxamide + L-glutamate + H(+) [RHEA:24793]
  L-glutamine + H2O = L-glutamate + NH4(+) [RHEA:15889]
Step 6 of 9: imidazoleglycerol-phosphate dehydratase (EC 4.2.1.19). Genes: hisB (EYW49_00565, A0A4V2KUF2)
  D-erythro-1-(imidazol-4-yl)glycerol 3-phosphate = 3-(imidazol-4-yl)-2-oxopropyl phosphate + H2O [RHEA:11040]
Step 7 of 9: histidinol-phosphate transaminase (EC 2.6.1.9). Genes: hisC (EYW49_07540, A0A4Q9VSK9), hisC (EYW49_04595, A0A4Q9VVW8)
  L-histidinol phosphate + 2-oxoglutarate = 3-(imidazol-4-yl)-2-oxopropyl phosphate + L-glutamate [RHEA:23744]
Step 8 of 9: histidinol-phosphatase (EC 3.1.3.15). Genes: hisN (EYW49_03170, A0A4Q9VWX8)
  L-histidinol phosphate + H2O = L-histidinol + phosphate [RHEA:14465]
Step 9 of 9: histidinol dehydrogenase (EC 1.1.1.23). Genes: hisD (EYW49_08870, A0A4Q9VS67)
  L-histidinol + 2 NAD(+) + H2O = L-histidine + 2 NADH + 3 H(+) [RHEA:20641]
